Pyridoxal 5'-phosphate biosynthesis in Anaerosporomusa subterranea

Class: Cofactor biosynthesis. Proteins placed by automatic annotation (unreviewed entries).

Member: pyridoxal 5'-phosphate synthase (glutamine hydrolyzing) (EC 4.3.3.6). Genes: pdxS (AXX12_15340, A0A154BM06)
  aldehydo-D-ribose 5-phosphate + D-glyceraldehyde 3-phosphate + L-glutamine = pyridoxal 5'-phosphate + L-glutamate + phosphate + 3 H2O + H(+) [RHEA:31507]
Member: pyridoxal 5'-phosphate synthase (glutamine hydrolyzing) (EC 4.3.3.6); glutaminase (EC 3.5.1.2). Genes: pdxT (AXX12_15335, A0A154BM25)
  aldehydo-D-ribose 5-phosphate + D-glyceraldehyde 3-phosphate + L-glutamine = pyridoxal 5'-phosphate + L-glutamate + phosphate + 3 H2O + H(+) [RHEA:31507]
  L-glutamine + H2O = L-glutamate + NH4(+) [RHEA:15889]
